Pyridoxine 5'-phosphate biosynthesis in Kingella negevensis

Class: Cofactor biosynthesis. Proteins placed by automatic annotation (unreviewed entries).

Sub-pathway: pyridoxine 5'-phosphate from D-erythrose 4-phosphate
Step 3 of 5: phosphoserine transaminase (EC 2.6.1.52). Genes: serC (KEBURONENSIS_01092, A0A238TAG7)
  O-phospho-L-serine + 2-oxoglutarate = 3-phosphooxypyruvate + L-glutamate [RHEA:14329]
  4-(phosphooxy)-L-threonine + 2-oxoglutarate = (R)-3-hydroxy-2-oxo-4-phosphooxybutanoate + L-glutamate [RHEA:16573]
Step 4 of 5: 4-hydroxythreonine-4-phosphate dehydrogenase (EC 1.1.1.262). Genes: pdxA1 (KEBURONENSIS_00602, A0A238TDY8)
  4-(phosphooxy)-L-threonine + NAD(+) = 3-amino-2-oxopropyl phosphate + CO2 + NADH [RHEA:32275]
Step 5 of 5: pyridoxine 5'-phosphate synthase (EC 2.6.99.2). Genes: pdxJ (KEBURONENSIS_00232, A0A238HFL5)
  3-amino-2-oxopropyl phosphate + 1-deoxy-D-xylulose 5-phosphate = pyridoxine 5'-phosphate + phosphate + 2 H2O + H(+) [RHEA:15265]
